Organism: Rattus norvegicus (translated from human by orthology)

Regulation collected from pathway and interaction resources:
1. B7SCI8 acts on [this gene product] [Cui2007, HPRD, Lit-BM-17, NetPath, PhosphoPoint, Wang; PMID 11018522]
2. Camk2a acts on [this gene product] [HPRD, PhosphoPoint; PMID 15312654]
3. A0A0G2JSI8 regulates transcription of [this gene product] [HTRIdb; PMID 20610535]
4. Binding partners, no direction known: A0A8I6ARP8 [IntAct, Lit-BM-17, SPIKE; PMID 19909339]; A0A8I6GJJ0 [IntAct, Lit-BM-17, SPIKE; PMID 19909339]; A6I7Q0 [IntAct, Lit-BM-17, SPIKE; PMID 19909339]; A6JWG0 [DOMINO, SPIKE; PMID 11150294]; Abca1 [HPRD, SPIKE; PMID 16192269, 17145710]; Amot [HINT, KEGG; PMID 19615732, 24255178, 33961781]; Htr2a [DOMINO, SPIKE; PMID 11150294]; Htr2c [BioGRID, DOMINO, HINT, HPRD, LMPID, Lit-BM-17, SPIKE; PMID 9537516, 11150294, 12682077]; [this gene product] [HINT, HPRD; PMID 17384233, 11018522]; Pals1 [HINT, KEGG; PMID 24366813, 33961781]; Plekha1 [DOMINO, HINT, HPRD, IntAct, Lit-BM-17, SPIKE; PMID 11802782, 14516276]; Plekha2 [DOMINO, HINT, Lit-BM-17, SPIKE; PMID 14516276, 11802782, 33961781]; Sstr3 [DOMINO, Lit-BM-17, SPIKE; PMID 19071123]

Target: Mpdz
Identifier: A0A0G2K2Y8